Solute transport > primary active transport > V-type ATPase complex > peripheral V1 subcomplex > subunit H
Spirodela polyrhiza, MapMan bin assignment (PLAZA 5.0)

Identifier: 24.1.1.2.8
Parent bin: Solute transport > primary active transport > V-type ATPase complex > peripheral V1 subcomplex

Genes assigned to this bin (1):
- Spipo31G0003300
